Sphagnum jensenii (part 2 of 3)
===============================

Carbohydrate-active enzymes of this genome, by CAZy family (locus or protein name [GenBank protein]).
Taxonomy ID: 128206
Lineage: cellular organisms; Eukaryota; Viridiplantae; Streptophyta; Streptophytina; Embryophyta; Bryophyta; Sphagnophytina; Sphagnopsida; Sphagnales; Sphagnaceae; Sphagnum
Glycoside Hydrolases (GH) in 520 proteins; GlycosylTransferases (GT) in 770 proteins; Polysaccharide Lyases (PL) in 34 proteins; Carbohydrate Esterases (CE) in 67 proteins; Auxiliary Activitys (AA) in 125 proteins; Carbohydrate-Binding Modules (CBM) in 175 proteins

GT2 (71): CSSPJE2EN2_LOCUS15001 [CAN6081894.1]; CSSPJE2EN1_LOCUS10585 [CAN5962214.1]; CSSPJE2EN2_LOCUS19891 [CAN6086784.1]; CSSPJE2EN1_LOCUS19681 [CAN5971310.1]; CSSPJE2EN1_LOCUS9351 [CAN5960980.1]; CSSPJE2EN2_LOCUS16486 (fragment) [CAN6083379.1]; CSSPJE2EN1_LOCUS9921 [CAN5961550.1]; CSSPJE2EN1_LOCUS10565 [CAN5962194.1]; CSSPJE2EN2_LOCUS13759 [CAN6080652.1]; CSSPJE2EN2_LOCUS7561 (fragment) [CAN6074454.1]; CSSPJE2EN2_LOCUS12224 [CAN6079117.1]; CSSPJE2EN1_LOCUS8023 [CAN5959652.1]; CSSPJE2EN1_LOCUS19813 [CAN5971442.1]; CSSPJE2EN2_LOCUS8496 [CAN6075389.1]; CSSPJE2EN1_LOCUS20512 (fragment) [CAN5972141.1]; CSSPJE2EN2_LOCUS8404 [CAN6075297.1]; CSSPJE2EN2_LOCUS15936 [CAN6082829.1]; CSSPJE2EN1_LOCUS22371 [CAN5974000.1]; CSSPJE2EN2_LOCUS13712 [CAN6080605.1]; CSSPJE2EN2_LOCUS6460 (fragment) [CAN6073353.1]; CSSPJE2EN1_LOCUS12558 [CAN5964187.1]; CSSPJE2EN2_LOCUS5323 (fragment) [CAN6072216.1]; CSSPJE2EN1_LOCUS13216 [CAN5964845.1]; CSSPJE2EN1_LOCUS17153 [CAN5968782.1]; CSSPJE2EN1_LOCUS10473 [CAN5962102.1]; CSSPJE2EN2_LOCUS18019 (fragment) [CAN6084912.1]; CSSPJE2EN2_LOCUS10276 [CAN6077169.1]; CSSPJE2EN1_LOCUS274 [CAN5951903.1]; CSSPJE2EN2_LOCUS12753 [CAN6079646.1]; CSSPJE2EN1_LOCUS24690 [CAN5976319.1]; CSSPJE2EN2_LOCUS5101 [CAN6071994.1]; CSSPJE2EN1_LOCUS25082 [CAN5976711.1]; CSSPJE2EN2_LOCUS17252 [CAN6084145.1]; CSSPJE2EN1_LOCUS15856 [CAN5967485.1]; CSSPJE2EN1_LOCUS18695 [CAN5970324.1]; CSSPJE2EN2_LOCUS20216 [CAN6087109.1]; CSSPJE2EN1_LOCUS3538 [CAN5955167.1]; CSSPJE2EN2_LOCUS7494 [CAN6074387.1]; CSSPJE2EN1_LOCUS9433 (fragment) [CAN5961062.1]; CSSPJE2EN1_LOCUS19304 [CAN5970933.1]; CSSPJE2EN1_LOCUS25471 [CAN5977100.1]; CSSPJE2EN2_LOCUS5207 [CAN6072100.1]; CSSPJE2EN2_LOCUS17933 [CAN6084826.1]; CSSPJE2EN1_LOCUS10475 [CAN5962104.1]; CSSPJE2EN1_LOCUS17078 [CAN5968707.1]; CSSPJE2EN2_LOCUS7952 [CAN6074845.1]; CSSPJE2EN1_LOCUS11626 [CAN5963255.1]; CSSPJE2EN1_LOCUS270 [CAN5951899.1]; CSSPJE2EN1_LOCUS15218 [CAN5966847.1]; CSSPJE2EN2_LOCUS199 [CAN6067092.1]; CSSPJE2EN2_LOCUS195 [CAN6067088.1]; CSSPJE2EN2_LOCUS20536 [CAN6087429.1]; CSSPJE2EN2_LOCUS14323 (fragment) [CAN6081216.1]; CSSPJE2EN1_LOCUS12855 [CAN5964484.1]; CSSPJE2EN1_LOCUS21552 [CAN5973181.1]; CSSPJE2EN1_LOCUS22442 (fragment) [CAN5974071.1]; CSSPJE2EN2_LOCUS15514 [CAN6082407.1]; CSSPJE2EN1_LOCUS17870 (fragment) [CAN5969499.1]; CSSPJE2EN2_LOCUS6461 (fragment) [CAN6073354.1]; CSSPJE2EN1_LOCUS6732 [CAN5958361.1]; CSSPJE2EN1_LOCUS6612 (fragment) [CAN5958241.1]; CSSPJE2EN2_LOCUS9312 [CAN6076205.1]; CSSPJE2EN2_LOCUS2774 [CAN6069667.1]; CSSPJE2EN2_LOCUS10037 [CAN6076930.1]; CSSPJE2EN2_LOCUS12222 [CAN6079115.1]; CSSPJE2EN2_LOCUS8481 [CAN6075374.1]; CSSPJE2EN1_LOCUS6451 [CAN5958080.1]; CSSPJE2EN1_LOCUS15217 [CAN5966846.1]; CSSPJE2EN2_LOCUS15824 [CAN6082717.1]; CSSPJE2EN1_LOCUS6595 [CAN5958224.1]; CSSPJE2EN2_LOCUS8403 [CAN6075296.1]
GT4 (39): CSSPJE2EN1_LOCUS2595 [CAN5954224.1]; CSSPJE2EN2_LOCUS2959 [CAN6069852.1]; CSSPJE2EN2_LOCUS61 [CAN6066954.1]; CSSPJE2EN1_LOCUS19077 [CAN5970706.1]; CSSPJE2EN1_LOCUS23316 [CAN5974945.1]; CSSPJE2EN1_LOCUS8777 [CAN5960406.1]; CSSPJE2EN1_LOCUS16679 [CAN5968308.1]; CSSPJE2EN2_LOCUS2036 [CAN6068929.1]; CSSPJE2EN1_LOCUS5354 [CAN5956983.1]; CSSPJE2EN1_LOCUS14000 [CAN5965629.1]; CSSPJE2EN1_LOCUS25192 (fragment) [CAN5976821.1]; CSSPJE2EN2_LOCUS12331 [CAN6079224.1]; CSSPJE2EN1_LOCUS18132 [CAN5969761.1]; CSSPJE2EN1_LOCUS1688 [CAN5953317.1]; CSSPJE2EN1_LOCUS5623 (fragment) [CAN5957252.1]; CSSPJE2EN1_LOCUS15338 [CAN5966967.1]; CSSPJE2EN1_LOCUS103 [CAN5951732.1]; CSSPJE2EN1_LOCUS18381 [CAN5970010.1]; CSSPJE2EN2_LOCUS14727 [CAN6081620.1]; CSSPJE2EN2_LOCUS13983 [CAN6080876.1]; CSSPJE2EN2_LOCUS4247 [CAN6071140.1]; CSSPJE2EN1_LOCUS14214 [CAN5965843.1]; CSSPJE2EN2_LOCUS1361 [CAN6068254.1]; CSSPJE2EN1_LOCUS17442 [CAN5969071.1]; CSSPJE2EN2_LOCUS18253 [CAN6085146.1]; CSSPJE2EN2_LOCUS11410 (fragment) [CAN6078303.1]; CSSPJE2EN2_LOCUS7058 (fragment) [CAN6073951.1]; CSSPJE2EN1_LOCUS22717 [CAN5974346.1]; CSSPJE2EN2_LOCUS18732 [CAN6085625.1]; CSSPJE2EN2_LOCUS11242 [CAN6078135.1]; CSSPJE2EN2_LOCUS18257 [CAN6085150.1]; CSSPJE2EN1_LOCUS3752 [CAN5955381.1]; CSSPJE2EN2_LOCUS2967 [CAN6069860.1]; CSSPJE2EN1_LOCUS20098 [CAN5971727.1]; CSSPJE2EN2_LOCUS14531 [CAN6081424.1]; CSSPJE2EN2_LOCUS16173 [CAN6083066.1]; CSSPJE2EN2_LOCUS13349 [CAN6080242.1]; CSSPJE2EN1_LOCUS22724 [CAN5974353.1]; CSSPJE2EN2_LOCUS15321 [CAN6082214.1]
GT5 (21): CSSPJE2EN2_LOCUS16771 [CAN6083664.1]; CSSPJE2EN2_LOCUS5683 [CAN6072576.1]; CSSPJE2EN2_LOCUS17490 (fragment) [CAN6084383.1]; CSSPJE2EN2_LOCUS6433 [CAN6073326.1]; CSSPJE2EN1_LOCUS7164 [CAN5958793.1]; CSSPJE2EN1_LOCUS7991 [CAN5959620.1]; CSSPJE2EN2_LOCUS12219 [CAN6079112.1]; CSSPJE2EN2_LOCUS13453 [CAN6080346.1]; CSSPJE2EN1_LOCUS15209 [CAN5966838.1]; CSSPJE2EN2_LOCUS17491 (fragment) [CAN6084384.1]; CSSPJE2EN2_LOCUS3227 [CAN6070120.1]; CSSPJE2EN2_LOCUS16180 [CAN6083073.1]; CSSPJE2EN2_LOCUS7204 [CAN6074097.1]; CSSPJE2EN1_LOCUS4077 [CAN5955706.1]; CSSPJE2EN2_LOCUS14701 (fragment) [CAN6081594.1]; CSSPJE2EN1_LOCUS20105 [CAN5971734.1]; CSSPJE2EN1_LOCUS24074 (fragment) [CAN5975703.1]; CSSPJE2EN1_LOCUS8977 [CAN5960606.1]; CSSPJE2EN1_LOCUS16733 [CAN5968362.1]; CSSPJE2EN1_LOCUS20877 [CAN5972506.1]; CSSPJE2EN1_LOCUS21850 (fragment) [CAN5973479.1]
GT8 (50): CSSPJE2EN1_LOCUS7421 [CAN5959050.1]; CSSPJE2EN1_LOCUS1075 [CAN5952704.1]; CSSPJE2EN2_LOCUS12929 [CAN6079822.1]; CSSPJE2EN1_LOCUS629 [CAN5952258.1]; CSSPJE2EN2_LOCUS19846 [CAN6086739.1]; CSSPJE2EN1_LOCUS14887 [CAN5966516.1]; CSSPJE2EN2_LOCUS20006 [CAN6086899.1]; CSSPJE2EN2_LOCUS8431 [CAN6075324.1]; CSSPJE2EN1_LOCUS15151 [CAN5966780.1]; CSSPJE2EN1_LOCUS1387 [CAN5953016.1]; CSSPJE2EN2_LOCUS14450 [CAN6081343.1]; CSSPJE2EN1_LOCUS6888 [CAN5958517.1]; CSSPJE2EN2_LOCUS13180 [CAN6080073.1]; CSSPJE2EN1_LOCUS2551 [CAN5954180.1]; CSSPJE2EN1_LOCUS20679 [CAN5972308.1]; CSSPJE2EN2_LOCUS11971 [CAN6078864.1]; CSSPJE2EN1_LOCUS18705 [CAN5970334.1]; CSSPJE2EN1_LOCUS18029 [CAN5969658.1]; CSSPJE2EN2_LOCUS5987 (fragment) [CAN6072880.1]; CSSPJE2EN1_LOCUS578 [CAN5952207.1]; CSSPJE2EN1_LOCUS6158 [CAN5957787.1]; CSSPJE2EN1_LOCUS16400 [CAN5968029.1]; CSSPJE2EN2_LOCUS1996 [CAN6068889.1]; CSSPJE2EN1_LOCUS24824 [CAN5976453.1]; CSSPJE2EN1_LOCUS3109 [CAN5954738.1]; CSSPJE2EN2_LOCUS861 [CAN6067754.1]; CSSPJE2EN1_LOCUS10507 (fragment) [CAN5962136.1]; CSSPJE2EN2_LOCUS7006 [CAN6073899.1]; CSSPJE2EN2_LOCUS2445 [CAN6069338.1]; CSSPJE2EN2_LOCUS15010 [CAN6081903.1]; CSSPJE2EN1_LOCUS9273 [CAN5960902.1]; CSSPJE2EN1_LOCUS5446 [CAN5957075.1]; CSSPJE2EN2_LOCUS5443 [CAN6072336.1]; CSSPJE2EN2_LOCUS13186 [CAN6080079.1]; CSSPJE2EN2_LOCUS1118 [CAN6068011.1]; CSSPJE2EN2_LOCUS426 [CAN6067319.1]; CSSPJE2EN1_LOCUS16392 [CAN5968021.1]; CSSPJE2EN1_LOCUS8683 [CAN5960312.1]; CSSPJE2EN2_LOCUS470 [CAN6067363.1]; CSSPJE2EN1_LOCUS14835 [CAN5966464.1]; CSSPJE2EN1_LOCUS4823 [CAN5956452.1]; CSSPJE2EN2_LOCUS12165 [CAN6079058.1]; CSSPJE2EN2_LOCUS4860 [CAN6071753.1]; CSSPJE2EN1_LOCUS24639 [CAN5976268.1]; CSSPJE2EN2_LOCUS7434 [CAN6074327.1]; CSSPJE2EN2_LOCUS11933 [CAN6078826.1]; CSSPJE2EN2_LOCUS4328 [CAN6071221.1]; CSSPJE2EN2_LOCUS3799 (fragment) [CAN6070692.1]; CSSPJE2EN2_LOCUS16613 [CAN6083506.1]; CSSPJE2EN1_LOCUS16083 [CAN5967712.1]
GT10 (6): CSSPJE2EN1_LOCUS11546 [CAN5963175.1]; CSSPJE2EN2_LOCUS4890 [CAN6071783.1]; CSSPJE2EN2_LOCUS20482 [CAN6087375.1]; CSSPJE2EN1_LOCUS25412 [CAN5977041.1]; CSSPJE2EN2_LOCUS9249 [CAN6076142.1]; CSSPJE2EN1_LOCUS6197 [CAN5957826.1]
GT13 (4): CSSPJE2EN1_LOCUS23103 [CAN5974732.1]; CSSPJE2EN2_LOCUS14949 [CAN6081842.1]; CSSPJE2EN1_LOCUS18631 [CAN5970260.1]; CSSPJE2EN2_LOCUS18562 [CAN6085455.1]
GT14 (8): CSSPJE2EN2_LOCUS5167 [CAN6072060.1]; CSSPJE2EN2_LOCUS5163 [CAN6072056.1]; CSSPJE2EN1_LOCUS6536 [CAN5958165.1]; CSSPJE2EN2_LOCUS9515 [CAN6076408.1]; CSSPJE2EN1_LOCUS11879 [CAN5963508.1]; CSSPJE2EN1_LOCUS6542 [CAN5958171.1]; CSSPJE2EN2_LOCUS4278 [CAN6071171.1]; CSSPJE2EN1_LOCUS5390 [CAN5957019.1]
GT16 (2): CSSPJE2EN1_LOCUS1192 [CAN5952821.1]; CSSPJE2EN2_LOCUS951 [CAN6067844.1]
GT17 (4): CSSPJE2EN1_LOCUS16992 [CAN5968621.1]; CSSPJE2EN2_LOCUS13654 [CAN6080547.1]; CSSPJE2EN2_LOCUS11892 [CAN6078785.1]; CSSPJE2EN1_LOCUS14791 [CAN5966420.1]
GT19 (5): CSSPJE2EN2_LOCUS17320 [CAN6084213.1]; CSSPJE2EN1_LOCUS255 [CAN5951884.1]; CSSPJE2EN1_LOCUS21642 (fragment) [CAN5973271.1]; CSSPJE2EN2_LOCUS182 [CAN6067075.1]; CSSPJE2EN1_LOCUS251 [CAN5951880.1]
GT20 (24): CSSPJE2EN1_LOCUS10522 [CAN5962151.1]; CSSPJE2EN1_LOCUS8507 [CAN5960136.1]; CSSPJE2EN2_LOCUS8446 [CAN6075339.1]; CSSPJE2EN1_LOCUS23618 [CAN5975247.1]; CSSPJE2EN1_LOCUS22035 [CAN5973664.1]; CSSPJE2EN2_LOCUS19377 [CAN6086270.1]; CSSPJE2EN1_LOCUS9397 [CAN5961026.1]; CSSPJE2EN2_LOCUS2451 [CAN6069344.1]; CSSPJE2EN2_LOCUS6228 [CAN6073121.1]; CSSPJE2EN2_LOCUS16312 [CAN6083205.1]; CSSPJE2EN1_LOCUS24019 [CAN5975648.1]; CSSPJE2EN1_LOCUS7737 [CAN5959366.1]; CSSPJE2EN2_LOCUS19003 [CAN6085896.1]; CSSPJE2EN2_LOCUS6828 [CAN6073721.1]; CSSPJE2EN1_LOCUS22881 [CAN5974510.1]; CSSPJE2EN1_LOCUS12102 [CAN5963731.1]; CSSPJE2EN2_LOCUS7530 [CAN6074423.1]; CSSPJE2EN1_LOCUS3118 [CAN5954747.1]; CSSPJE2EN2_LOCUS9688 [CAN6076581.1]; CSSPJE2EN2_LOCUS18389 [CAN6085282.1]; CSSPJE2EN1_LOCUS17788 [CAN5969417.1]; CSSPJE2EN2_LOCUS14257 [CAN6081150.1]; CSSPJE2EN1_LOCUS20276 [CAN5971905.1]; CSSPJE2EN2_LOCUS17667 [CAN6084560.1]
GT21 (2): CSSPJE2EN2_LOCUS19087 [CAN6085980.1]; CSSPJE2EN1_LOCUS23715 [CAN5975344.1]
GT22 (6): CSSPJE2EN2_LOCUS337 [CAN6067230.1]; CSSPJE2EN1_LOCUS18935 [CAN5970564.1]; CSSPJE2EN2_LOCUS9200 [CAN6076093.1]; CSSPJE2EN1_LOCUS11478 [CAN5963107.1]; CSSPJE2EN2_LOCUS15203 [CAN6082096.1]; CSSPJE2EN1_LOCUS470 [CAN5952099.1]
GT24 (2): CSSPJE2EN1_LOCUS22795 [CAN5974424.1]; CSSPJE2EN2_LOCUS18319 [CAN6085212.1]
GT28 (5): CSSPJE2EN1_LOCUS13865 [CAN5965494.1]; CSSPJE2EN2_LOCUS17764 [CAN6084657.1]; CSSPJE2EN2_LOCUS11142 [CAN6078035.1]; CSSPJE2EN1_LOCUS22159 [CAN5973788.1]; CSSPJE2EN1_LOCUS20708 (fragment) [CAN5972337.1]
GT29 (8): CSSPJE2EN1_LOCUS24746 [CAN5976375.1]; CSSPJE2EN2_LOCUS17806 [CAN6084699.1]; CSSPJE2EN1_LOCUS10345 [CAN5961974.1]; CSSPJE2EN2_LOCUS5581 [CAN6072474.1]; CSSPJE2EN1_LOCUS7058 [CAN5958687.1]; CSSPJE2EN1_LOCUS22203 [CAN5973832.1]; CSSPJE2EN1_LOCUS12522 [CAN5964151.1]; CSSPJE2EN2_LOCUS10008 [CAN6076901.1]
GT30 (2): CSSPJE2EN2_LOCUS14591 [CAN6081484.1]; CSSPJE2EN1_LOCUS18216 [CAN5969845.1]
GT31 (48): CSSPJE2EN1_LOCUS20317 [CAN5971946.1]; CSSPJE2EN1_LOCUS15664 [CAN5967293.1]; CSSPJE2EN1_LOCUS19821 [CAN5971450.1]; CSSPJE2EN2_LOCUS20073 [CAN6086966.1]; CSSPJE2EN2_LOCUS15945 [CAN6082838.1]; CSSPJE2EN1_LOCUS10376 [CAN5962005.1]; CSSPJE2EN2_LOCUS7759 [CAN6074652.1]; CSSPJE2EN1_LOCUS24909 [CAN5976538.1]; CSSPJE2EN1_LOCUS15167 [CAN5966796.1]; CSSPJE2EN2_LOCUS17675 [CAN6084568.1]; CSSPJE2EN1_LOCUS1274 [CAN5952903.1]; CSSPJE2EN1_LOCUS9663 [CAN5961292.1]; CSSPJE2EN2_LOCUS9657 [CAN6076550.1]; CSSPJE2EN1_LOCUS19699 [CAN5971328.1]; CSSPJE2EN2_LOCUS18911 [CAN6085804.1]; CSSPJE2EN2_LOCUS8321 [CAN6075214.1]; CSSPJE2EN2_LOCUS16329 [CAN6083222.1]; CSSPJE2EN2_LOCUS6106 [CAN6072999.1]; CSSPJE2EN1_LOCUS17453 [CAN5969082.1]; CSSPJE2EN1_LOCUS7594 [CAN5959223.1]; CSSPJE2EN2_LOCUS13993 [CAN6080886.1]; CSSPJE2EN1_LOCUS11852 [CAN5963481.1]; CSSPJE2EN2_LOCUS1022 [CAN6067915.1]; CSSPJE2EN1_LOCUS6720 [CAN5958349.1]; CSSPJE2EN2_LOCUS5311 [CAN6072204.1]; CSSPJE2EN2_LOCUS10365 [CAN6077258.1]; CSSPJE2EN1_LOCUS24378 [CAN5976007.1]; CSSPJE2EN1_LOCUS12061 [CAN5963690.1]; CSSPJE2EN2_LOCUS12601 [CAN6079494.1]; CSSPJE2EN1_LOCUS7326 (fragment) [CAN5958955.1]; CSSPJE2EN2_LOCUS9494 [CAN6076387.1]; CSSPJE2EN2_LOCUS20366 [CAN6087259.1]; CSSPJE2EN1_LOCUS1863 [CAN5953492.1]; CSSPJE2EN1_LOCUS16341 [CAN5967970.1]; CSSPJE2EN2_LOCUS12178 [CAN6079071.1]; CSSPJE2EN2_LOCUS6210 [CAN6073103.1]; CSSPJE2EN1_LOCUS18865 [CAN5970494.1]; CSSPJE2EN2_LOCUS4664 [CAN6071557.1]; CSSPJE2EN1_LOCUS5907 [CAN5957536.1]; CSSPJE2EN1_LOCUS25270 [CAN5976899.1]; CSSPJE2EN1_LOCUS23502 [CAN5975131.1]; CSSPJE2EN2_LOCUS19628 [CAN6086521.1]; CSSPJE2EN2_LOCUS13130 [CAN6080023.1]; CSSPJE2EN1_LOCUS7715 [CAN5959344.1]; CSSPJE2EN1_LOCUS12962 [CAN5964591.1]; CSSPJE2EN1_LOCUS22046 [CAN5973675.1]; CSSPJE2EN1_LOCUS1681 [CAN5953310.1]; CSSPJE2EN2_LOCUS15837 [CAN6082730.1]
GT31+GT31 (1): CSSPJE2EN2_LOCUS15148 (fragment) [CAN6082041.1]
GT32 (8): CSSPJE2EN2_LOCUS15293 [CAN6082186.1]; CSSPJE2EN1_LOCUS8732 [CAN5960361.1]; CSSPJE2EN2_LOCUS2217 [CAN6069110.1]; CSSPJE2EN1_LOCUS2807 [CAN5954436.1]; CSSPJE2EN1_LOCUS3948 [CAN5955577.1]; CSSPJE2EN2_LOCUS3134 [CAN6070027.1]; CSSPJE2EN1_LOCUS19044 [CAN5970673.1]; CSSPJE2EN2_LOCUS7023 [CAN6073916.1]
GT33 (2): CSSPJE2EN2_LOCUS6719 [CAN6073612.1]; CSSPJE2EN1_LOCUS8352 [CAN5959981.1]
GT34 (40): CSSPJE2EN1_LOCUS6343 (fragment) [CAN5957972.1]; CSSPJE2EN1_LOCUS17355 (fragment) [CAN5968984.1]; CSSPJE2EN1_LOCUS7750 [CAN5959379.1]; CSSPJE2EN1_LOCUS12347 [CAN5963976.1]; CSSPJE2EN2_LOCUS10942 (fragment) [CAN6077835.1]; CSSPJE2EN1_LOCUS11973 [CAN5963602.1]; CSSPJE2EN2_LOCUS5745 (fragment) [CAN6072638.1]; CSSPJE2EN1_LOCUS12287 [CAN5963916.1]; CSSPJE2EN1_LOCUS19719 [CAN5971348.1]; CSSPJE2EN1_LOCUS5813 [CAN5957442.1]; CSSPJE2EN1_LOCUS7236 [CAN5958865.1]; CSSPJE2EN2_LOCUS1894 (fragment) [CAN6068787.1]; CSSPJE2EN1_LOCUS17073 (fragment) [CAN5968702.1]; CSSPJE2EN2_LOCUS13916 (fragment) [CAN6080809.1]; CSSPJE2EN2_LOCUS2063 (fragment) [CAN6068956.1]; CSSPJE2EN1_LOCUS2624 (fragment) [CAN5954253.1]; CSSPJE2EN1_LOCUS16428 [CAN5968057.1]; CSSPJE2EN2_LOCUS10223 [CAN6077116.1]; CSSPJE2EN1_LOCUS16545 [CAN5968174.1]; CSSPJE2EN1_LOCUS12794 [CAN5964423.1]; CSSPJE2EN1_LOCUS5752 [CAN5957381.1]; CSSPJE2EN2_LOCUS13208 [CAN6080101.1]; CSSPJE2EN2_LOCUS4996 (fragment) [CAN6071889.1]; CSSPJE2EN1_LOCUS2627 [CAN5954256.1]; CSSPJE2EN2_LOCUS9790 [CAN6076683.1]; CSSPJE2EN2_LOCUS18611 (fragment) [CAN6085504.1]; CSSPJE2EN1_LOCUS23168 (fragment) [CAN5974797.1]; CSSPJE2EN1_LOCUS13640 (fragment) [CAN5965269.1]; CSSPJE2EN1_LOCUS12225 [CAN5963854.1]; CSSPJE2EN2_LOCUS15855 [CAN6082748.1]; CSSPJE2EN2_LOCUS13708 (fragment) [CAN6080601.1]; CSSPJE2EN2_LOCUS13301 [CAN6080194.1]; CSSPJE2EN1_LOCUS6179 [CAN5957808.1]; CSSPJE2EN1_LOCUS2431 (fragment) [CAN5954060.1]; CSSPJE2EN2_LOCUS4587 [CAN6071480.1]; CSSPJE2EN2_LOCUS4524 [CAN6071417.1]; CSSPJE2EN1_LOCUS17356 (fragment) [CAN5968985.1]; CSSPJE2EN1_LOCUS8834 (fragment) [CAN5960463.1]; CSSPJE2EN2_LOCUS6240 [CAN6073133.1]; CSSPJE2EN2_LOCUS4882 [CAN6071775.1]
GT35 (8): CSSPJE2EN1_LOCUS24857 [CAN5976486.1]; CSSPJE2EN2_LOCUS10909 [CAN6077802.1]; CSSPJE2EN2_LOCUS2548 [CAN6069441.1]; CSSPJE2EN1_LOCUS20074 (fragment) [CAN5971703.1]; CSSPJE2EN2_LOCUS20034 [CAN6086927.1]; CSSPJE2EN1_LOCUS3239 [CAN5954868.1]; CSSPJE2EN1_LOCUS13603 [CAN5965232.1]; CSSPJE2EN1_LOCUS4624 (fragment) [CAN5956253.1]
GT37 (44): CSSPJE2EN1_LOCUS13114 [CAN5964743.1]; CSSPJE2EN1_LOCUS4296 [CAN5955925.1]; CSSPJE2EN2_LOCUS4910 [CAN6071803.1]; CSSPJE2EN1_LOCUS23827 [CAN5975456.1]; CSSPJE2EN2_LOCUS11693 [CAN6078586.1]; CSSPJE2EN2_LOCUS16866 (fragment) [CAN6083759.1]; CSSPJE2EN2_LOCUS14433 [CAN6081326.1]; CSSPJE2EN1_LOCUS7563 [CAN5959192.1]; CSSPJE2EN2_LOCUS3404 [CAN6070297.1]; CSSPJE2EN1_LOCUS7528 [CAN5959157.1]; CSSPJE2EN1_LOCUS19459 [CAN5971088.1]; CSSPJE2EN2_LOCUS16534 (fragment) [CAN6083427.1]; CSSPJE2EN2_LOCUS4532 [CAN6071425.1]; CSSPJE2EN1_LOCUS5761 [CAN5957390.1]; CSSPJE2EN1_LOCUS16966 [CAN5968595.1]; CSSPJE2EN1_LOCUS6225 [CAN5957854.1]; CSSPJE2EN1_LOCUS16972 [CAN5968601.1]; CSSPJE2EN2_LOCUS19746 [CAN6086639.1]; CSSPJE2EN2_LOCUS6080 [CAN6072973.1]; CSSPJE2EN1_LOCUS11286 [CAN5962915.1]; CSSPJE2EN1_LOCUS20575 [CAN5972204.1]; CSSPJE2EN1_LOCUS7561 [CAN5959190.1]; CSSPJE2EN2_LOCUS19191 [CAN6086084.1]; CSSPJE2EN2_LOCUS647 [CAN6067540.1]; CSSPJE2EN2_LOCUS6079 [CAN6072972.1]; CSSPJE2EN1_LOCUS8692 [CAN5960321.1]; CSSPJE2EN2_LOCUS13640 [CAN6080533.1]; CSSPJE2EN1_LOCUS24524 [CAN5976153.1]; CSSPJE2EN2_LOCUS14098 [CAN6080991.1]; CSSPJE2EN1_LOCUS14537 [CAN5966166.1]; CSSPJE2EN1_LOCUS11179 [CAN5962808.1]; CSSPJE2EN1_LOCUS18014 [CAN5969643.1]; CSSPJE2EN1_LOCUS14672 [CAN5966301.1]; CSSPJE2EN2_LOCUS8984 [CAN6075877.1]; CSSPJE2EN1_LOCUS4764 [CAN5956393.1]; CSSPJE2EN1_LOCUS16973 [CAN5968602.1]; CSSPJE2EN1_LOCUS17572 [CAN5969201.1]; CSSPJE2EN1_LOCUS824 [CAN5952453.1]; CSSPJE2EN2_LOCUS11809 [CAN6078702.1]; CSSPJE2EN2_LOCUS6998 [CAN6073891.1]; CSSPJE2EN2_LOCUS10486 [CAN6077379.1]; CSSPJE2EN1_LOCUS12018 [CAN5963647.1]; CSSPJE2EN2_LOCUS6060 [CAN6072953.1]; CSSPJE2EN2_LOCUS15652 [CAN6082545.1]
GT41 (7): CSSPJE2EN2_LOCUS11379 [CAN6078272.1]; CSSPJE2EN1_LOCUS10608 [CAN5962237.1]; CSSPJE2EN1_LOCUS14169 [CAN5965798.1]; CSSPJE2EN2_LOCUS611 [CAN6067504.1]; CSSPJE2EN2_LOCUS8519 [CAN6075412.1]; CSSPJE2EN1_LOCUS19318 [CAN5970947.1]; CSSPJE2EN2_LOCUS15524 [CAN6082417.1]
GT43 (12): CSSPJE2EN1_LOCUS17077 [CAN5968706.1]; CSSPJE2EN2_LOCUS7756 [CAN6074649.1]; CSSPJE2EN2_LOCUS17497 [CAN6084390.1]; CSSPJE2EN1_LOCUS24737 [CAN5976366.1]; CSSPJE2EN1_LOCUS12618 [CAN5964247.1]; CSSPJE2EN1_LOCUS21856 [CAN5973485.1]; CSSPJE2EN1_LOCUS2387 [CAN5954016.1]; CSSPJE2EN2_LOCUS13711 [CAN6080604.1]; CSSPJE2EN2_LOCUS10089 [CAN6076982.1]; CSSPJE2EN1_LOCUS9660 [CAN5961289.1]; CSSPJE2EN2_LOCUS1860 [CAN6068753.1]; CSSPJE2EN2_LOCUS19933 [CAN6086826.1]
GT47 (94): CSSPJE2EN2_LOCUS2582 [CAN6069475.1]; CSSPJE2EN1_LOCUS12122 [CAN5963751.1]; CSSPJE2EN2_LOCUS15914 [CAN6082807.1]; CSSPJE2EN1_LOCUS7348 [CAN5958977.1]; CSSPJE2EN1_LOCUS11982 [CAN5963611.1]; CSSPJE2EN2_LOCUS227 (fragment) [CAN6067120.1]; CSSPJE2EN2_LOCUS19608 [CAN6086501.1]; CSSPJE2EN1_LOCUS6284 [CAN5957913.1]; CSSPJE2EN2_LOCUS18114 [CAN6085007.1]; CSSPJE2EN1_LOCUS1870 (fragment) [CAN5953499.1]; CSSPJE2EN1_LOCUS7745 [CAN5959374.1]; CSSPJE2EN1_LOCUS25273 (fragment) [CAN5976902.1]; CSSPJE2EN1_LOCUS8566 [CAN5960195.1]; CSSPJE2EN2_LOCUS12300 (fragment) [CAN6079193.1]; CSSPJE2EN1_LOCUS15710 (fragment) [CAN5967339.1]; CSSPJE2EN2_LOCUS4254 (fragment) [CAN6071147.1]; CSSPJE2EN1_LOCUS8990 [CAN5960619.1]; CSSPJE2EN1_LOCUS17756 [CAN5969385.1]; CSSPJE2EN2_LOCUS16574 [CAN6083467.1]; CSSPJE2EN2_LOCUS4223 [CAN6071116.1]; CSSPJE2EN1_LOCUS2945 [CAN5954574.1]; CSSPJE2EN2_LOCUS970 (fragment) [CAN6067863.1]; CSSPJE2EN1_LOCUS20080 [CAN5971709.1]; CSSPJE2EN2_LOCUS9700 [CAN6076593.1]; CSSPJE2EN1_LOCUS17941 (fragment) [CAN5969570.1]; CSSPJE2EN2_LOCUS1510 [CAN6068403.1]; CSSPJE2EN1_LOCUS24360 [CAN5975989.1]; CSSPJE2EN2_LOCUS15932 [CAN6082825.1]; CSSPJE2EN1_LOCUS10596 [CAN5962225.1]; CSSPJE2EN1_LOCUS10431 [CAN5962060.1]; CSSPJE2EN2_LOCUS2303 [CAN6069196.1]; CSSPJE2EN2_LOCUS17051 [CAN6083944.1]; CSSPJE2EN1_LOCUS10076 (fragment) [CAN5961705.1]; CSSPJE2EN2_LOCUS20369 (fragment) [CAN6087262.1]; CSSPJE2EN1_LOCUS25464 [CAN5977093.1]; CSSPJE2EN2_LOCUS10963 [CAN6077856.1]; CSSPJE2EN2_LOCUS4253 (fragment) [CAN6071146.1]; CSSPJE2EN2_LOCUS6235 [CAN6073128.1]; CSSPJE2EN1_LOCUS22925 [CAN5974554.1]; CSSPJE2EN2_LOCUS20186 [CAN6087079.1]; CSSPJE2EN1_LOCUS6306 [CAN5957935.1]; CSSPJE2EN2_LOCUS1987 [CAN6068880.1]; CSSPJE2EN1_LOCUS22551 [CAN5974180.1]; CSSPJE2EN2_LOCUS18695 (fragment) [CAN6085588.1]; CSSPJE2EN2_LOCUS17982 (fragment) [CAN6084875.1]; CSSPJE2EN2_LOCUS11106 [CAN6077999.1]; CSSPJE2EN1_LOCUS13661 [CAN5965290.1]; CSSPJE2EN1_LOCUS25121 (fragment) [CAN5976750.1]; CSSPJE2EN2_LOCUS6987 [CAN6073880.1]; CSSPJE2EN1_LOCUS1868 (fragment) [CAN5953497.1]; CSSPJE2EN2_LOCUS20530 [CAN6087423.1]; CSSPJE2EN1_LOCUS6886 (fragment) [CAN5958515.1]; CSSPJE2EN1_LOCUS25049 [CAN5976678.1]; CSSPJE2EN1_LOCUS299 [CAN5951928.1]; CSSPJE2EN1_LOCUS22529 [CAN5974158.1]; CSSPJE2EN2_LOCUS14235 [CAN6081128.1]; CSSPJE2EN2_LOCUS4970 [CAN6071863.1]; CSSPJE2EN1_LOCUS19806 [CAN5971435.1]; CSSPJE2EN1_LOCUS5323 [CAN5956952.1]; CSSPJE2EN1_LOCUS20621 [CAN5972250.1]; CSSPJE2EN2_LOCUS13389 (fragment) [CAN6080282.1]; CSSPJE2EN1_LOCUS15304 (fragment) [CAN5966933.1]; CSSPJE2EN2_LOCUS4955 [CAN6071848.1]; CSSPJE2EN1_LOCUS2542 [CAN5954171.1]; CSSPJE2EN2_LOCUS8360 [CAN6075253.1]; CSSPJE2EN2_LOCUS12626 (fragment) [CAN6079519.1]; CSSPJE2EN2_LOCUS9600 [CAN6076493.1]; CSSPJE2EN2_LOCUS3057 (fragment) [CAN6069950.1]; CSSPJE2EN1_LOCUS21245 [CAN5972874.1]; CSSPJE2EN1_LOCUS3299 [CAN5954928.1]; CSSPJE2EN2_LOCUS5439 (fragment) [CAN6072332.1]; CSSPJE2EN1_LOCUS1873 [CAN5953502.1]; CSSPJE2EN2_LOCUS18093 [CAN6084986.1]; CSSPJE2EN1_LOCUS5361 (fragment) [CAN5956990.1]; CSSPJE2EN2_LOCUS7216 [CAN6074109.1]; CSSPJE2EN1_LOCUS25333 [CAN5976962.1]; CSSPJE2EN1_LOCUS12407 [CAN5964036.1]; CSSPJE2EN2_LOCUS5939 [CAN6072832.1]; CSSPJE2EN1_LOCUS16638 (fragment) [CAN5968267.1]; CSSPJE2EN2_LOCUS15783 [CAN6082676.1]; CSSPJE2EN1_LOCUS19632 [CAN5971261.1]; CSSPJE2EN2_LOCUS8080 (fragment) [CAN6074973.1]; CSSPJE2EN1_LOCUS22406 (fragment) [CAN5974035.1]; CSSPJE2EN1_LOCUS13819 [CAN5965448.1]; CSSPJE2EN1_LOCUS1212 (fragment) [CAN5952841.1]; CSSPJE2EN1_LOCUS5362 (fragment) [CAN5956991.1]; CSSPJE2EN2_LOCUS14374 (fragment) [CAN6081267.1]; CSSPJE2EN1_LOCUS307 (fragment) [CAN5951936.1]; CSSPJE2EN2_LOCUS9939 [CAN6076832.1]; CSSPJE2EN2_LOCUS16157 [CAN6083050.1]; CSSPJE2EN2_LOCUS8505 [CAN6075398.1]; CSSPJE2EN1_LOCUS23276 (fragment) [CAN5974905.1]; CSSPJE2EN1_LOCUS5202 (fragment) [CAN5956831.1]; CSSPJE2EN2_LOCUS20246 (fragment) [CAN6087139.1]
GT48 (17): CSSPJE2EN1_LOCUS25040 (fragment) [CAN5976669.1]; CSSPJE2EN1_LOCUS20265 [CAN5971894.1]; CSSPJE2EN1_LOCUS14412 (fragment) [CAN5966041.1]; CSSPJE2EN1_LOCUS15893 [CAN5967522.1]; CSSPJE2EN2_LOCUS17782 [CAN6084675.1]; CSSPJE2EN2_LOCUS20177 [CAN6087070.1]; CSSPJE2EN2_LOCUS11588 (fragment) [CAN6078481.1]; CSSPJE2EN2_LOCUS12721 [CAN6079614.1]; CSSPJE2EN1_LOCUS20041 [CAN5971670.1]; CSSPJE2EN2_LOCUS5483 [CAN6072376.1]; CSSPJE2EN2_LOCUS16134 [CAN6083027.1]; CSSPJE2EN1_LOCUS21290 (fragment) [CAN5972919.1]; CSSPJE2EN1_LOCUS24463 [CAN5976092.1]; CSSPJE2EN2_LOCUS16299 [CAN6083192.1]; CSSPJE2EN1_LOCUS6936 [CAN5958565.1]; CSSPJE2EN2_LOCUS19693 [CAN6086586.1]; CSSPJE2EN1_LOCUS22175 [CAN5973804.1]